Coenzyme A biosynthesis in Aurantiacibacter gangjinensis

Class: Cofactor biosynthesis. Proteins placed by automatic annotation (unreviewed entries).

Sub-pathway: CoA from (R)-pantothenate
Step 1 of 5: pantothenate kinase (EC 2.7.1.33). Genes: coaX (AAW01_02875, A0A0G9MQI0)
  (R)-pantothenate + ATP = (R)-4'-phosphopantothenate + ADP + H(+) [RHEA:16373]
Step 3 of 5: phosphopantothenoylcysteine decarboxylase (EC 4.1.1.36); phosphopantothenate--cysteine ligase (CTP) (EC 6.3.2.5). Genes: coaBC (AAW01_12970, A0A0G9MPE9)
  N-[(R)-4-phosphopantothenoyl]-L-cysteine + H(+) = (R)-4'-phosphopantetheine + CO2 [RHEA:16793]
  (R)-4'-phosphopantothenate + L-cysteine + CTP = N-[(R)-4-phosphopantothenoyl]-L-cysteine + CMP + diphosphate + H(+) [RHEA:19397]
Step 4 of 5: pantetheine-phosphate adenylyltransferase (EC 2.7.7.3). Genes: coaD (AAW01_01950, A0A0G9MQ07)
  (R)-4'-phosphopantetheine + ATP + H(+) = 3'-dephospho-CoA + diphosphate [RHEA:19801]
Step 5 of 5: dephospho-CoA kinase (EC 2.7.1.24). Genes: coaE (AAW01_08375, A0A0G9MSB1)
  3'-dephospho-CoA + ATP = ADP + CoA + H(+) [RHEA:18245]
